Organism: Aspergillus nomiae NRRL 13137. Proteins placed by automatic annotation (unreviewed entries).

Sub-pathway: phosphatidylglycerol from CDP-diacylglycerol
Step 1 of 2: CDP-diacylglycerol--glycerol-3-phosphate 1-phosphatidyltransferase (EC 2.7.8.5). Genes: ANOM_001415 (A0A0L1JEM9)
  a CDP-1,2-diacyl-sn-glycerol + sn-glycerol 3-phosphate = a 1,2-diacyl-sn-glycero-3-phospho-(1'-sn-glycero-3'-phosphate) + CMP + H(+) [RHEA:12593]

Pathway: phosphatidylglycerol biosynthesis (phospholipid metabolism) in Aspergillus nomiae NRRL 13137.
